A KEGG organism pathway
Organism: Christiangramia salexigens (Prokaryotes > Bacteria > Bacteroidota > Christiangramia)
Genes are placed on KEGG's reference pathway by orthology. The organism may not use every step.

Reaction sequence 1
(1) UMP <=> UDP. ATP + UMP <=> ADP + UDP (R00158, EC 2.7.4.22). Catalysed by uridylate kinase: LPB144_08695.
(2) UDP <=> UTP. ATP + UDP <=> ADP + UTP (R00156, EC 2.7.4.6). Catalysed by nucleoside-diphosphate kinase: LPB144_01130.
(3) UTP => CTP. ATP + UTP + Ammonia <=> ADP + Orthophosphate + CTP (R00571, EC 6.3.4.2). Catalysed by CTP synthase: LPB144_05695. Alternatively: ATP + UTP + L-Glutamine + H2O <=> ADP + Orthophosphate + CTP + L-Glutamate (R00573, EC 6.3.4.2). Catalysed by CTP synthase: LPB144_05695.
(4) CTP <=> CDP. ATP + CDP <=> ADP + CTP (R00570, EC 2.7.4.6). Catalysed by nucleoside-diphosphate kinase: LPB144_01130.

Reaction sequence 2
(1) ADP => dADP. dADP + Thioredoxin disulfide + H2O <=> Thioredoxin + ADP (R02017, EC 1.17.4.1). Catalysed by ribonucleoside-diphosphate reductase alpha chain: LPB144_01585, LPB144_09680; ribonucleoside-diphosphate reductase beta chain: LPB144_09675.
(2) dADP => dATP. ATP + dADP <=> ADP + dATP (R01137, EC 2.7.4.6). Catalysed by nucleoside-diphosphate kinase: LPB144_01130.
(3) New starting compound: GDP => dGDP. dGDP + Thioredoxin disulfide + H2O <=> GDP + Thioredoxin (R02019, EC 1.17.4.1). Catalysed by ribonucleoside-diphosphate reductase alpha chain: LPB144_01585, LPB144_09680; ribonucleoside-diphosphate reductase beta chain: LPB144_09675.
(4) dGDP => dGTP. ATP + dGDP <=> ADP + dGTP (R01857, EC 2.7.4.6). Catalysed by nucleoside-diphosphate kinase: LPB144_01130.
(5) New starting compound: CDP => dCDP. dCDP + Thioredoxin disulfide + H2O <=> Thioredoxin + CDP (R02024, EC 1.17.4.1). Catalysed by ribonucleoside-diphosphate reductase alpha chain: LPB144_01585, LPB144_09680; ribonucleoside-diphosphate reductase beta chain: LPB144_09675.
(6) dCDP <=> dCTP. ATP + dCDP <=> ADP + dCTP (R02326, EC 2.7.4.6). Catalysed by nucleoside-diphosphate kinase: LPB144_01130.
(7) New starting compound: UDP => dUDP. dUDP + Thioredoxin disulfide + H2O <=> Thioredoxin + UDP (R02018, EC 1.17.4.1). Catalysed by ribonucleoside-diphosphate reductase alpha chain: LPB144_01585, LPB144_09680; ribonucleoside-diphosphate reductase beta chain: LPB144_09675.
(8) dUDP <=> dUTP. ATP + dUDP <=> ADP + dUTP (R02331, EC 2.7.4.6). Catalysed by nucleoside-diphosphate kinase: LPB144_01130.

Reaction sequence 3
(1) L-Glutamine => Carbamoyl phosphate. 2 ATP + L-Glutamine + HCO3- + H2O <=> 2 ADP + Orthophosphate + L-Glutamate + Carbamoyl phosphate (R00575, EC 6.3.5.5). Catalysed by carbamoyl-phosphate synthase large subunit: LPB144_04515; carbamoyl-phosphate synthase small subunit: LPB144_12590.
(2) Carbamoyl phosphate => N-Carbamoyl-L-aspartate. Carbamoyl phosphate + L-Aspartate <=> Orthophosphate + N-Carbamoyl-L-aspartate (R01397, EC 2.1.3.2). Catalysed by aspartate carbamoyltransferase catalytic subunit: LPB144_02810.
(3) N-Carbamoyl-L-aspartate <=> (S)-Dihydroorotate. (S)-Dihydroorotate + H2O <=> N-Carbamoyl-L-aspartate (R01993, EC 3.5.2.3). Catalysed by dihydroorotase: LPB144_04250, LPB144_08650.
(4) (S)-Dihydroorotate <=> Orotate. (S)-Dihydroorotate + Quinone <=> Orotate + Hydroquinone (R01868, EC 1.3.5.2). Catalysed by dihydroorotate dehydrogenase: LPB144_00160.
(5) Orotate + 5-Phospho-alpha-D-ribose 1-diphosphate <=> Orotidine 5'-phosphate. Orotidine 5'-phosphate + Diphosphate <=> Orotate + 5-Phospho-alpha-D-ribose 1-diphosphate (R01870, EC 2.4.2.10). Catalysed by orotate phosphoribosyltransferase: LPB144_13140.
(6) Orotidine 5'-phosphate => UMP. Orotidine 5'-phosphate <=> UMP + CO2 (R00965, EC 4.1.1.23). Catalysed by orotidine-5'-phosphate decarboxylase: LPB144_06995.

Reaction sequence 4 (genes listed for only part of it)
(1) UDP => dUDP. Reaction R02018 (LPB144_01585, LPB144_09680, LPB144_09675), as in step 7 of reaction sequence 2.
(2) dUDP <=> dUTP. Reaction R02331 (LPB144_01130), as in step 8 of reaction sequence 2.
(3) dUTP => dUMP. dUTP + H2O <=> dUMP + Diphosphate (R02100, EC 3.6.1.23). Catalysed by dUTP diphosphatase: LPB144_10645.
(4) dUMP => dTMP. dUMP + 5,10-Methylenetetrahydrofolate <=> Dihydrofolate + dTMP (R02101, EC 2.1.1.45). Catalysed by thymidylate synthase: LPB144_07765.
(5) dTMP => dTDP. Reaction R02094. No gene is listed for this step.
(6) dTDP <=> dTTP. ATP + dTDP <=> ADP + dTTP (R02093, EC 2.7.4.6). Catalysed by nucleoside-diphosphate kinase: LPB144_01130.

Further reactions
- 3-Oxopropanoate => 3-Hydroxypropanoate. 3-Hydroxypropanoate + NADP+ <=> 3-Oxopropanoate + NADPH + H+ (R09289, EC 1.1.1.-). Catalysed by 3-hydroxy acid dehydrogenase / malonic semialdehyde reductase: LPB144_10005.
- Uracil => UMP. UMP + Diphosphate <=> Uracil + 5-Phospho-alpha-D-ribose 1-diphosphate (R00966, EC 2.4.2.9). Catalysed by uracil phosphoribosyltransferase: LPB144_03765; pyrimidine operon attenuation protein / uracil phosphoribosyltransferase: LPB144_00290, LPB144_02805.
- UMP => Uridine. UMP + H2O <=> Uridine + Orthophosphate (R00963, EC 3.1.3.5). Catalysed by 5'-nucleotidase: LPB144_00540; 5'/3'-nucleotidase: LPB144_11900.
- Uridine => UMP. ATP + Uridine <=> ADP + UMP (R00964, EC 2.7.1.48). Catalysed by uridine kinase: LPB144_01235.
- Uridine => UMP. UTP + Uridine <=> UDP + UMP (R00967). Catalysed by uridine kinase: LPB144_01235.
- Uridine => UMP. GTP + Uridine <=> GDP + UMP (R00968, EC 2.7.1.48). Catalysed by uridine kinase: LPB144_01235.
- Uridine => UMP. ITP + Uridine <=> IDP + UMP (R00970). Catalysed by uridine kinase: LPB144_01235.
- Uridine <=> Uracil. Uridine + Orthophosphate <=> Uracil + alpha-D-Ribose 1-phosphate (R01876, EC 2.4.2.3). Catalysed by uridine phosphorylase: LPB144_03570.
- Uridine => UMP. dGTP + Uridine <=> dGDP + UMP (R01880). Catalysed by uridine kinase: LPB144_01235.
- Uridine => UMP. dTTP + Uridine <=> dTDP + UMP (R02097). Catalysed by uridine kinase: LPB144_01235.
- Uridine => UMP. dCTP + Uridine <=> dCDP + UMP (R02327). Catalysed by uridine kinase: LPB144_01235.
- Uridine => UMP. dUTP + Uridine <=> dUDP + UMP (R02332). Catalysed by uridine kinase: LPB144_01235.
- dUMP => Deoxyuridine. dUMP + H2O <=> Deoxyuridine + Orthophosphate (R02102, EC 3.1.3.5). Catalysed by 5'-nucleotidase: LPB144_00540; 5'/3'-nucleotidase: LPB144_11900.
- Deoxyuridine => dUMP. ATP + Deoxyuridine <=> ADP + dUMP (R02099, EC 2.7.1.21). Catalysed by thymidine kinase: LPB144_10210.
- Deoxyuridine <=> Uracil. Deoxyuridine + Orthophosphate <=> Uracil + 2-Deoxy-D-ribose 1-phosphate (R02484, EC 2.4.2.3). Catalysed by uridine phosphorylase: LPB144_03570.
- dTMP => Thymidine. dTMP + H2O <=> Thymidine + Orthophosphate (R01569, EC 3.1.3.5). Catalysed by 5'-nucleotidase: LPB144_00540; 5'/3'-nucleotidase: LPB144_11900.
- Thymidine => dTMP. ATP + Thymidine <=> ADP + dTMP (R01567, EC 2.7.1.21). Catalysed by thymidine kinase: LPB144_10210.
- dTTP => dTMP. dTTP + H2O <=> dTMP + Diphosphate (R11323, EC 3.6.1.-). Catalysed by nucleoside triphosphate pyrophosphatase: LPB144_02975.
- UTP => UMP. UTP + H2O <=> UMP + Diphosphate (R00662, EC 3.6.1.-). Catalysed by nucleoside triphosphate pyrophosphatase: LPB144_02975.
- CTP => CMP. CTP + H2O <=> CMP + Diphosphate (R00515, EC 3.6.1.-). Catalysed by nucleoside triphosphate pyrophosphatase: LPB144_02975.
- Cytidine => CMP. ATP + Cytidine <=> ADP + CMP (R00513, EC 2.7.1.48). Catalysed by uridine kinase: LPB144_01235.
- CMP => Cytidine. CMP + H2O <=> Cytidine + Orthophosphate (R00511, EC 3.1.3.5). Catalysed by 5'-nucleotidase: LPB144_00540; 5'/3'-nucleotidase: LPB144_11900.
- Cytidine => CMP. UTP + Cytidine <=> UDP + CMP (R00516). Catalysed by uridine kinase: LPB144_01235.
- CMP <=> CDP. ATP + CMP <=> ADP + CDP (R00512, EC 2.7.4.25). Catalysed by CMP/dCMP kinase: LPB144_02775.
- dCMP => dUMP. dCMP + H2O <=> dUMP + Ammonia (R01663, EC 3.5.4.12). Catalysed by dCMP deaminase: LPB144_09645.
- dCMP => Deoxycytidine. dCMP + H2O <=> Deoxycytidine + Orthophosphate (R01664, EC 3.1.3.5). Catalysed by 5'-nucleotidase: LPB144_00540; 5'/3'-nucleotidase: LPB144_11900.
- Deoxycytidine => dCMP. ATP + Deoxycytidine <=> ADP + dCMP (R01666, EC 2.7.1.74). Catalysed by deoxyadenosine/deoxycytidine kinase: LPB144_07690.
- dCMP <=> dCDP. ATP + dCMP <=> ADP + dCDP (R01665, EC 2.7.4.25). Catalysed by CMP/dCMP kinase: LPB144_02775.
- 2'-Deoxy-5-hydroxymethylcytidine-5'-diphosphate => 2'-Deoxy-5-hydroxymethylcytidine-5'-triphosphate. 2'-Deoxy-5-hydroxymethylcytidine-5'-diphosphate + ATP <=> 2'-Deoxy-5-hydroxymethylcytidine-5'-triphosphate + ADP (R00139, EC 2.7.4.6). Catalysed by nucleoside-diphosphate kinase: LPB144_01130.
- Deoxycytidine => Deoxyuridine. Deoxycytidine + H2O <=> Deoxyuridine + Ammonia (R02485, EC 3.5.4.5). Catalysed by cytidine deaminase: LPB144_12200.
- Cytidine => CMP. GTP + Cytidine <=> GDP + CMP (R00517, EC 2.7.1.48). Catalysed by uridine kinase: LPB144_01235.
- Cytidine => CMP. dATP + Cytidine <=> dADP + CMP (R01548). Catalysed by uridine kinase: LPB144_01235.
- Cytidine => Uridine. Cytidine + H2O <=> Uridine + Ammonia (R01878, EC 3.5.4.5). Catalysed by cytidine deaminase: LPB144_12200.
- Cytidine => CMP. dGTP + Cytidine <=> dGDP + CMP (R02091). Catalysed by uridine kinase: LPB144_01235.
- Cytidine => CMP. dCTP + Cytidine <=> dCDP + CMP (R02371). Catalysed by uridine kinase: LPB144_01235.
- Cytidine => CMP. dUTP + Cytidine <=> dUDP + CMP (R02372). Catalysed by uridine kinase: LPB144_01235.
- 3'-UMP => Uridine. 3'-UMP + H2O <=> Uridine + Orthophosphate (R01877, EC 3.1.3.6). Catalysed by 5'/3'-nucleotidase: LPB144_11900.
- 3'-CMP => Cytidine. 3'-CMP + H2O <=> Cytidine + Orthophosphate (R02370, EC 3.1.3.6). Catalysed by 5'/3'-nucleotidase: LPB144_11900.

This pathway is Pyrimidine metabolism - Christiangramia salexigens.
KEGG pathway grl00240
Class: Metabolism > Nucleotide metabolism

Modules complete in this genome
- Pyrimidine ribonucleotide biosynthesis, UMP => UDP/UTP,CDP/CTP (M00052)
- Deoxyribonucleotide biosynthesis, ADP/GDP/CDP/UDP => dATP/dGTP/dCTP/dUTP (M00053)
